One subsystem of EMBL GEMs Sphingopyxis granuli TFA, a genome-scale metabolic model of Sphingopyxis granuli TFA: 3 reactions and 2 genes.
The model file names no subsystems; reactions are grouped by the subsystem or pathway that their identifiers have in BiGG, VMH, KEGG or MetaCyc, so a group may be only a fragment of its pathway.

reaction | equation | compartment | EC | gene rule | PMID
D Fructose 1 phosphate D glyceraldehyde 3 phosphate lyase | D-Fructose 1-phosphate <-> Dihydroxyacetone phosphate + D-Glyceraldehyde | cytosol | 4.1.2.13 | - | -
Mannose 1 phosphate guanylyltransferase | GTP + H+ + D-Mannose 1-phosphate -> GDP-D-mannose + Diphosphate | cytosol | 2.7.7.13 | WP_067187153.1 | -
D sorbitol dehydrogenase  D fructose producing | Nicotinamide adenine dinucleotide + D-Sorbitol -> D-Fructose + H+ + Nicotinamide adenine dinucleotide - reduced | cytosol | 1.1.1.15 | WP_067182756.1 | -

Subsystem: Fructose and mannose metabolism